A KEGG organism pathway
Organism: Chitinophaga agri (Prokaryotes > Bacteria > Bacteroidota > Chitinophaga)
Derived from the reference map by orthology, which does not show that the pathway is active here.

Genes:
GWR21_05430: glucan endo-1,6-beta-glucosidase [K01201; EC 3.2.1.45]
GWR21_06110: glucan endo-1,6-beta-glucosidase [K01201; EC 3.2.1.45]
GWR21_12940: glycosyl hydrolase [K01201; EC 3.2.1.45]
GWR21_12945: glucosylceramidase [K01201; EC 3.2.1.45]
GWR21_10775: aminopeptidase [K01372; EC 3.4.22.40]
GWR21_19185: aminopeptidase [K01372; EC 3.4.22.40]
hutH (GWR21_25475): histidine ammonia-lyase [K01745; EC 4.3.1.3]

This pathway is Cornified envelope formation - Chitinophaga agri.
KEGG pathway chih04382
Class: Organismal Systems > Development and regeneration
